Organism: Balaenoptera musculus. Proteins placed by automatic annotation (unreviewed entries).

Member: aldose 1-epimerase (EC 5.1.3.3). Genes: GALM (A0A8C0DD51)
  alpha-D-glucose = beta-D-glucose [RHEA:10264]
  alpha-D-galactose = beta-D-galactose [RHEA:28675]
Member: UDP-glucose--hexose-1-phosphate uridylyltransferase (EC 2.7.7.12). Genes: GALT (A0A8B8XJM6)
  alpha-D-galactose 1-phosphate + UDP-alpha-D-glucose = alpha-D-glucose 1-phosphate + UDP-alpha-D-galactose [RHEA:13989]
Member: UDP-glucose 4-epimerase (EC 5.1.3.2); UDP-N-acetylglucosamine 4-epimerase (EC 5.1.3.7). Genes: GALE (A0A8B8XJY7)
  UDP-alpha-D-glucose = UDP-alpha-D-galactose [RHEA:22168]
  UDP-N-acetyl-alpha-D-glucosamine = UDP-N-acetyl-alpha-D-galactosamine [RHEA:20517]

Pathway: galactose metabolism (carbohydrate metabolism) in Balaenoptera musculus.
